Aromatic Compound degradation in Loktanella pyoseonensis DSM 21424
Subsystem of EMBL GEMs Loktanella pyoseonensis DSM 21424, a genome-scale metabolic model of Loktanella pyoseonensis DSM 21424. It holds 4 reactions and 1 gene.
The model file names no subsystems; reactions are grouped by the subsystem or pathway that their identifiers have in BiGG, VMH, KEGG or MetaCyc, so a group may be only a fragment of its pathway.

- ATP + CoA + 4 H+ + Benzoate -> AMP + Diphosphate + Benzoyl-CoA in the cytosol. Benzoate CoA ligase (EC 6.2.1.25), encoded by WP_090114436.1.
- CoA + 4 H+ + O-Succinylbenzoyl-CoA <-> Succinyl-CoA + Benzoyl-CoA in the cytosol. Benzoylsuccinyl-CoA thiolase, no gene assigned.
- 4-Hydroxybenzoate + Succinyl-CoA <-> Succinate + 4 hydroxybenoyl CoA in the cytosol. Succinyl:4-hydroxybenzoate CoA transferase, no gene assigned.
- 4-Hydroxybenzoate + ATP + CoA -> AMP + Diphosphate + 4 hydroxybenoyl CoA in the cytosol. 4-hydroxybenzoate--coenzyme A ligase (EC 6.2.1.27), encoded by WP_090114436.1.